Clusters of the STRING functional association network
Organism: Oryctolagus cuniculus
Each line gives the genes, then the name.

IPO4, IPO5, IPO7, TNPO3, TNPO1 -> HEAT-like repeat, and Cse1
BCCIP, ENSOCUP00000027264, KPNA7, ENSOCUP00000036357, ENSOCUP00000037056, LOC138849369 -> Mixed, incl. Intracellular transport of virus, and BCP1 family
GIMAP8, G1SPV3_RABIT, LOC100348108, G1TH84_RABIT, LOC100341994, G1TQS2_RABIT, LOC100343767, GIMAP1, ENSOCUP00000035866, AIG1, KIAA1211L -> GTPase GIMA/IAN/Toc, and CRACD-like
GIMAP8, LOC100348108, LOC100341994, G1TQS2_RABIT, ENSOCUP00000035866 -> GTPase GIMA/IAN/Toc
MIF4GD, NCBP3, G1TN91_RABIT, CTIF, TXNL1 -> Translation activator activity, and PITH domain
MEPCE, HEXIM2, LARP7, ZC3H12B, LARP4B -> 7SK snRNP, and Rege-1, UBA-like domain
NAA10, HYPK, NAA35, NAA25, NAA11, NAA60, NAA20, NAA40, NAA15, NAA30, NAA38, NAA80, ENSOCUP00000027775, NAA16, ENSOCUP00000032357, NAA50, ENSOCUP00000044109, SMIM13 -> N-terminal protein amino acid acetylation
NAA10, HYPK, NAA35, NAA25, NAA11, NAA20, NAA15, NAA30, NAA38, ENSOCUP00000027775, NAA16, ENSOCUP00000032357, NAA50 -> N-terminal protein acetyltransferase complex, and Peptidyl-lysine acetyltransferase activity
NAA10, HYPK, NAA25, NAA20, NAA15, NAA50 -> N-terminal peptidyl-methionine acetylation, and N-acetyltransferase Ard1-like
GIGYF2, TRIP4, GIGYF1, ASCC3, ASCC2, LOC100340294, TCF25, KCTD4, ANKZF1, G1TFE1_RABIT, OR5D16, ASCC1, NEMF, EIF4E2, ENSOCUP00000042447, LOC100344296, LTN1, ALKBH3 -> Mixed, incl. Ribosome-associated ubiquitin-dependent protein catabolic process, and GYF domain
TRIP4, ASCC3, ASCC2, TCF25, ANKZF1, ASCC1, NEMF, ENSOCUP00000042447, LTN1, ALKBH3 -> Ribosome-associated ubiquitin-dependent protein catabolic process, and Reversal of alkylation damage by DNA dioxygenases
TRIP4, ASCC3, ASCC2, ASCC1, ALKBH3 -> Reversal of alkylation damage by DNA dioxygenases
GIGYF2, GIGYF1, LOC100340294, KCTD4, EIF4E2, LOC100344296 -> Mixed, incl. GYF domain, and Eukaryotic translation initiation factor 4E (eIF-4E), conserved site
NUDT6, PDE12, NUDT7, XRN1, PATL1, NUDT9, G1SLU5_RABIT, ADPRM, NUDT18, NOCT, DDX6, LSM14B, EDC4, PATL2, CNOT1, BTG1, NUDT5, CNOT2, DCP2, CNOT6, NUDT4, LSM14A, DCPS, HMCN1, CNOT7, BTG3, NUDT22, NAXE, EDC3, NUDT11, ZFP36L1, CNOT9, CNOT4, G1TRX8_RABIT, CNOT8, CNOT10, STYXL1, G1U755_RABIT, TMEM71, TOB2, LOC100355244, LOC100338456, TRPT1, ZFP36L2, UHMK1, DCP1B, NUDT14, ENSOCUP00000032474, TOB1, CNOT3, ENSOCUP00000037215, ENSOCUP00000037243, NAXD, EIF4ENIF1, ENSOCUP00000047137, DCP1A, CNOT6L, ENSOCUP00000049022, NUDT19 -> Mixed, incl. Nuclear-transcribed mRNA catabolic process, deadenylation-dependent decay, and NUDIX hydrolase domain
PDE12, NUDT7, XRN1, PATL1, G1SLU5_RABIT, NOCT, DDX6, LSM14B, EDC4, PATL2, CNOT1, BTG1, CNOT2, DCP2, CNOT6, LSM14A, CNOT7, BTG3, NAXE, EDC3, ZFP36L1, CNOT9, CNOT4, G1TRX8_RABIT, CNOT8, CNOT10, G1U755_RABIT, TMEM71, TOB2, LOC100355244, ZFP36L2, DCP1B, ENSOCUP00000032474, TOB1, CNOT3, ENSOCUP00000037215, ENSOCUP00000037243, NAXD, EIF4ENIF1, ENSOCUP00000047137, DCP1A, CNOT6L, ENSOCUP00000049022, NUDT19 -> Mixed, incl. CCR4-NOT complex, and Methylguanosine-cap decapping
PDE12, G1SLU5_RABIT, NOCT, CNOT1, BTG1, CNOT2, CNOT6, CNOT7, BTG3, ZFP36L1, CNOT9, CNOT4, G1TRX8_RABIT, CNOT8, CNOT10, G1U755_RABIT, TMEM71, TOB2, ZFP36L2, TOB1, CNOT3, ENSOCUP00000037243, CNOT6L -> CCR4-NOT complex, and tob/btg1 family
PDE12, G1SLU5_RABIT, CNOT1, CNOT2, CNOT6, CNOT7, BTG3, CNOT9, CNOT4, G1TRX8_RABIT, CNOT8, CNOT10, TOB2, TOB1, CNOT3, ENSOCUP00000037243, CNOT6L -> CCR4-NOT complex, and Tob1/2
G1SLU5_RABIT, CNOT1, CNOT2, CNOT6, CNOT7, CNOT9, CNOT4, G1TRX8_RABIT, CNOT8, CNOT10, CNOT3, CNOT6L -> CCR4-NOT complex
G1SLU5_RABIT, CNOT1, CNOT2, CNOT9, CNOT4, CNOT10, CNOT3 -> CCR4-NOT complex
NUDT7, XRN1, PATL1, DDX6, LSM14B, EDC4, PATL2, DCP2, LSM14A, EDC3, LOC100355244, DCP1B, ENSOCUP00000032474, EIF4ENIF1, ENSOCUP00000047137, DCP1A, ENSOCUP00000049022, NUDT19 -> Methylguanosine-cap decapping, and TFG box
XRN1, PATL1, DDX6, LSM14B, EDC4, PATL2, DCP2, LSM14A, EDC3, DCP1B, ENSOCUP00000032474, ENSOCUP00000047137, DCP1A -> Methylguanosine-cap decapping, and TFG box
XRN1, PATL1, DDX6, EDC4, DCP2, EDC3, DCP1A -> Deadenylation-independent decapping of nuclear-transcribed mRNA, and 5-3 exoribonuclease activity
NUDT6, NUDT9, ADPRM, NUDT18, NUDT5, NUDT4, HMCN1, NUDT22, NUDT11, STYXL1, TRPT1, UHMK1, NUDT14 -> Mixed, incl. ADP-ribose diphosphatase activity, and Inositol diphosphate tetrakisphosphate diphosphatase activity
NUDT6, NUDT9, ADPRM, NUDT18, NUDT5, NUDT4, NUDT14 -> ADP-ribose diphosphatase activity, and GDP catabolic process
PARN, DEDD, ZGPAT, PNLDC1, FAM53B, G1TJG3_RABIT, ZNF444, VSTM2L, UBP1, DCAF8, FUBP1, TOE1 -> Mixed, incl. CAF1 family ribonuclease, and Family of FAM53
PARN, DEDD, PNLDC1, G1TJG3_RABIT, VSTM2L -> CAF1 family ribonuclease, and Death effector domain-containing protein
ZGPAT, FAM53B, ZNF444, DCAF8, TOE1 -> Mixed, incl. Family of FAM53, and Zinc finger C-x8-C-x5-C-x3-H type (and similar)
LOC100357100, DROSHA, ERI1, ZNF331, TUT4, DGCR8, AGO4, IGF2BP1, PRKRA, TARBP2, STAU1, AGO3, IGF2BP3, TENT2, DICER1, PABPC5, TUT7, FMR1, SSX2IP, P2RY6, LIN28B, G1TID8_RABIT, CPEB3, AGO1, LOC100342855, TSN, TSNAX, CPEB1, TNRC6C, AGO2, SND1, ENSOCUP00000033566, ENSOCUP00000033799, ENSOCUP00000037037, ENSOCUP00000037873, TNRC6A, FXR2, ZNF655, FXR1, IGF2BP2, ENSOCUP00000044693, STAU2, ENSOCUP00000045339, MAP1B, ENSOCUP00000047163, CPEB2, CPEB4 -> Mixed, incl. pre-miRNA processing, and Messenger ribonucleoprotein complex
LOC100357100, DROSHA, ERI1, ZNF331, TUT4, DGCR8, AGO4, IGF2BP1, PRKRA, TARBP2, STAU1, AGO3, IGF2BP3, TENT2, DICER1, PABPC5, TUT7, FMR1, SSX2IP, P2RY6, LIN28B, CPEB3, AGO1, TSN, TSNAX, CPEB1, TNRC6C, AGO2, ENSOCUP00000037037, ENSOCUP00000037873, TNRC6A, FXR2, ZNF655, FXR1, IGF2BP2, STAU2, MAP1B, ENSOCUP00000047163, CPEB2, CPEB4 -> Mixed, incl. pre-miRNA processing, and Messenger ribonucleoprotein complex
LOC100357100, DROSHA, ERI1, TUT4, DGCR8, AGO4, IGF2BP1, PRKRA, TARBP2, AGO3, IGF2BP3, DICER1, TUT7, LIN28B, AGO1, TSN, TSNAX, TNRC6C, AGO2, ENSOCUP00000037873, TNRC6A, IGF2BP2 -> pre-miRNA processing, and Translin family
DROSHA, DGCR8, AGO4, PRKRA, TARBP2, AGO3, DICER1, AGO1, TNRC6C, AGO2, TNRC6A -> MicroRNA (miRNA) biogenesis
PRKRA, TARBP2, AGO3, DICER1, AGO2 -> siRNA processing
LOC100357100, ERI1, TUT4, IGF2BP1, IGF2BP3, TUT7, LIN28B, ENSOCUP00000037873, IGF2BP2 -> RNA 3 uridylation, and N6-methyladenosine-containing RNA binding
IGF2BP1, IGF2BP3, LIN28B, ENSOCUP00000037873, IGF2BP2 -> Mixed, incl. MH2 domain binding, and Negative regulation of pre-miRNA processing
LOC100357100, ERI1, TUT4, TUT7 -> RNA 3 uridylation
TENT2, FMR1, SSX2IP, P2RY6, CPEB3, CPEB1, ENSOCUP00000037037, FXR2, FXR1, STAU2, MAP1B, ENSOCUP00000047163, CPEB2, CPEB4 -> Mixed, incl. Negative regulation of cytoplasmic translation, and Fragile X-related 1 protein C-terminal region 2
FMR1, CPEB3, FXR2, FXR1, CPEB2 -> Agenet domain, and Negative regulation of cytoplasmic translational elongation
TENT2, SSX2IP, CPEB1, STAU2, ENSOCUP00000047163 -> Intraciliary transport involved in cilium assembly, and Staufen, C-terminal
G1TID8_RABIT, SND1, ENSOCUP00000033799, ENSOCUP00000044693, ENSOCUP00000045339 -> Protein LYRIC, and Dense body
FAM98B, KHNYN, UBAP2, G3BP2, ATXN3, C2orf49, LARP1B, HNRNPDL, CLUH, FAM98A, DHX57, NUFIP2, ZC3H10, G1TEW3_RABIT, G1TGM4_RABIT, C17H14orf166, ATXN2, SLFNL1, G1TYC6_RABIT, G1TZF8_RABIT, ZCCHC13, G1U118_RABIT, G1U1J2_RABIT, BPIFC, ITPR1, LSM12-2, PRRC2B, RDM1, ENSOCUP00000034563, UBAP2L, ENSOCUP00000036385, CAPRIN1, MRVI1, ITPR3, RTRAF, ITPR2, ATXN2L, ENSOCUP00000045820, LSM12, LOC100353286 -> Mixed, incl. Stress granule assembly, and tRNA-splicing ligase complex
